Organism: Saimiri boliviensis boliviensis. Proteins placed by automatic annotation (unreviewed entries).

Sub-pathway: L-alanine and anthranilate from L-kynurenine
Step 1 of 1: kynureninase (EC 3.7.1.3). Genes: KYNU (A0A2K6TZJ6)
  L-kynurenine + H2O = anthranilate + L-alanine + H(+) [RHEA:16813]
  3-hydroxy-L-kynurenine + H2O = 3-hydroxyanthranilate + L-alanine + H(+) [RHEA:25143]
Step 1 of 1: kynureninase (EC 3.7.1.3). Genes: KYNU (A0A2K6TZM2)
  3-hydroxy-L-kynurenine + H2O = 3-hydroxyanthranilate + L-alanine + H(+) [RHEA:25143]
  L-kynurenine + H2O = anthranilate + L-alanine + H(+) [RHEA:16813]

Sub-pathway: kynurenate from L-kynurenine
Step 1 of 2: kynurenine--oxoglutarate transaminase (EC 2.6.1.7); cysteine-S-conjugate beta-lyase (EC 4.4.1.13); kynurenine--glyoxylate transaminase (EC 2.6.1.63). Genes: ENSSBOG00000019158.1 (A0A2K6SC38)
  L-kynurenine + 2-oxoglutarate = kynurenate + L-glutamate + H2O [RHEA:65560]
  an S-substituted L-cysteine + H2O = a thiol + pyruvate + NH4(+) [RHEA:18121]
  L-kynurenine + glyoxylate = kynurenate + glycine + H2O [RHEA:65896]
  3-hydroxy-L-kynurenine + glyoxylate = xanthurenate + glycine + H2O [RHEA:65900]

Pathway: L-kynurenine degradation (amino-acid degradation) in Saimiri boliviensis boliviensis.
